AGORA2 Corynebacterium glucuronolyticum ATCC 51866: Cell wall biosynthesis
Organism: Corynebacterium glucuronolyticum ATCC 51866
48 reactions and 31 genes.

1. R07384
   CMP + 2 H+ + Plasmenylethanolamine <-> 1-Alkenyl-2-acylglycerol + CDP-ethanolamine(1-)  (cytosol)
   Genes: HMPREF0293_RS09435 or WP_005389470.1

2. CDP-glycerol polyglycerophosphate glycerophosphotransferase
   N-Acetyl-beta-D-mannosaminyl-1,4-N-acetyl-D- glucosaminyldiphosphoundecaprenol + 45 CDPglycerol <-> 45 CMP + 45 H+ + Prenol-45n teichoic acid  (cytosol)

3. D-alanine-polyphosphoribitol ligase
   45 D-alanine + 45 ATP + Prenol-45n teichoic acid -> 45 AMP + 45 H2O + 45 Diphosphate + Prenol-45n teichoic acid-alanine substituted  (cytosol)

4. Teichoic acid D-alanine substituted export
   Peptidoglycan polymer (n-1 subunits) + Prenol-45n teichoic acid-alanine substituted <-> glycerol teichoic acid (n=45), linked, D-ala substituted + Undecaprenyl phosphate  (cytosol)
   Genes: HMPREF0293_RS05715 and unknown gene

5. UDP-N-acetylglucosamine:undecaprenylphosphate N-acetylglucosamine -1-phosphate transferase, EC 2.7.8.33
   UDP-N-acetyl-alpha-D-glucosamine(2-) + Undecaprenyl phosphate -> UMP + Undecaprenyl diphospho N-acetyl-glucosamine  (cytosol)
   Genes: HMPREF0293_RS11360

6. Minor teichoic acid synthesis (n=30)
   H2O + 30 UDP-N-acetyl-D-galactosamine(2-) + 30 UDPglucose <-> minor teichoic acid (acetylgalactosamine glucose phosphate, n=30) + 30 UDP + 30 UMP  (cytosol)

7. phospho-N-acetylmuramoyl-pentapeptide-transferase (gamma-glutamate), EC 2.7.8.13
   UDP-N-acetylmuramoyl-L-alanyl-gamma-D-glutamyl-L-lysyl-D-alanyl-D-alanine + Undecaprenyl phosphate -> Undecaprenyl-diphospho-N-acetylmuramoyl-L-alanyl-gamma-D-glutamyl-L-lysyl-D-alanyl-D-alanine + UMP  (cytosol)
   Genes: HMPREF0293_RS09435 or WP_005389470.1

8. UDP-N-acetylglucosamine-N-acetylmuramyl-(pentapeptide)pyrophosphoryl-undecaprenol N-acetylglucosamine transferase, EC 2.4.1.227
   Undecaprenyl-diphospho-N-acetylmuramoyl-L-alanyl-gamma-D-glutamyl-L-lysyl-D-alanyl-D-alanine + UDP-N-acetyl-alpha-D-glucosamine(2-) -> H+ + Undecaprenyl-diphospho-N-acetylmuramoyl-(N-acetylglucosamine)-L-alanyl-gamma-D-glutamyl-L-lysyl-D-alanyl-D-alanine + UDP  (cytosol)
   Genes: WP_005389477.1 or HMPREF0293_RS09450

9. glutamine synthetase (uaaGgla), EC 6.3.1.2
   ATP + Ammonium + Undecaprenyl-diphospho-N-acetylmuramoyl-(N-acetylglucosamine)-L-alanyl-gamma-D-glutamyl-L-lysyl-D-alanyl-D-alanine -> ADP + H+ + phosphate + Undecaprenyl-diphospho-N-acetylmuramoyl-(N-acetylglucosamine)-L-alanyl-D-isoglutaminyl-L-lysyl-D-alanyl-D-alanine  (cytosol)
   Genes: HMPREF0293_RS09200 or HMPREF0293_RS09115

10. phospho-N-acetylmuramoyl-pentapeptide-transferase (meso-2,6-diaminopimelate), EC 2.7.8.13
   Undecaprenyl phosphate + UDP-N-acetylmuramoyl-L-alanyl-D-glutamyl-meso-2,6-diaminopimeloyl-D-alanyl-D-alanine -> Undecaprenyl-diphospho-N-acetylmuramoyl-L-alanyl-D-glutamyl-meso-2,6-diaminopimeloyl-D-alanyl-D-alanine + UMP  (cytosol)
   Genes: WP_005389470.1 or HMPREF0293_RS09435

11. UDP-N-acetylglucosamine-N-acetylmuramyl-(pentapeptide)pyrophosphoryl-undecaprenol N-acetylglucosamine transferase, EC 2.4.1.227
   UDP-N-acetyl-alpha-D-glucosamine(2-) + Undecaprenyl-diphospho-N-acetylmuramoyl-L-alanyl-D-glutamyl-meso-2,6-diaminopimeloyl-D-alanyl-D-alanine -> H+ + Undecaprenyl-diphospho-N-acetylmuramoyl-(N-acetylglucosamine)-L-ala-D-glu-meso-2,6-diaminopimeloyl-D-ala-D-ala + UDP  (cytosol)
   Genes: WP_005389477.1 or HMPREF0293_RS09450

12. glutamine synthetase (uaagmda), EC 6.3.1.2
   ATP + Ammonium + Undecaprenyl-diphospho-N-acetylmuramoyl-(N-acetylglucosamine)-L-ala-D-glu-meso-2,6-diaminopimeloyl-D-ala-D-ala -> ADP + H+ + phosphate + Undecaprenyl-diphospho-N-acetylmuramoyl-(N-acetylglucosamine)-L-alanyl-D-glutaminyl-meso-2,6-diaminopimeloyl-D-alanyl-D-alanine  (cytosol)
   Genes: HMPREF0293_RS09115 or HMPREF0293_RS09200

13. Peptidoglycan subunit synthesis
   Peptidoglycan polymer (n-1 subunits) + H+ + Undecaprenyl-diphospho-N-acetylmuramoyl-(N-acetylglucosamine)-L-ala-D-glu-meso-2,6-diaminopimeloyl-D-ala-D-ala -> Peptidoglycan polymer (n subunits) + CO2 + Undecaprenyl diphosphate  (cytosol)
   Genes: HMPREF0293_RS01540 or HMPREF0293_RS06290

14. undecaprenyl-diphosphatase, EC 3.6.1.27
   H2O + Undecaprenyl diphosphate -> H+ + phosphate + Undecaprenyl phosphate  (cytosol)
   Genes: HMPREF0293_RS03915 or HMPREF0293_RS12380 or WP_005396288.1 or WP_034989043.1

15. Teichoic acid glucose substituted export
   Peptidoglycan polymer (n-1 subunits) + Prenol-45n teichoic acid-glucose substituted <-> glycerol teichoic acid (n=45), linked, glucose substituted + Undecaprenyl phosphate  (cytosol)
   Genes: unknown gene and HMPREF0293_RS05715

16. Teichoic acid unsubstituted export
   Peptidoglycan polymer (n-1 subunits) + Prenol-45n teichoic acid <-> glycerol teichoic acid (n=45), linked, unsubstituted + Undecaprenyl phosphate  (cytosol)
   Genes: HMPREF0293_RS05715 and unknown gene

17. Polyglycerol-phosphate alpha-glucosyltransferase
   Prenol-45n teichoic acid + 45 UDPglucose <-> 45 H+ + Prenol-45n teichoic acid-glucose substituted + 45 UDP  (cytosol)
   Genes: HMPREF0293_RS09345

18. Ethanolamine ammonia-lyase, EC 4.3.1.7
   Ethanolamine -> Acetaldehyde + Ammonium  (cytosol)
   Genes: WP_005393736.1 or HMPREF0293_RS03140

19. glucosamine-1-phosphate N-acetyltransferase, EC 2.3.1.157
   Acetyl-CoA + D-Glucosamine 1-phosphate -> N-Acetyl-D-glucosamine 1-phosphate + CoA + H+  (cytosol)
   Genes: 548478.3.2141_5_4.peg

20. glutamine synthetase (uaaAgld), EC 6.3.1.2
   ATP + Ammonium + Undecaprenyl-diphospho-N-acetylmuramoyl-(N-acetylglucosamine)-L-alanyl-D-glutamyl-L-lysyl-D-alanyl-D-alanine -> ADP + H+ + phosphate + Undecaprenyl-diphospho-N-acetylmuramoyl-(N-acetylglucosamine)-L-alanyl-D-glutaminyl-L-lysyl-D-alanyl-D-alanine  (cytosol)
   Genes: HMPREF0293_RS09200 or HMPREF0293_RS09115

21. phosphoglucosamine mutase, EC 5.4.2.10
   D-Glucosamine 1-phosphate <-> D-Glucosamine 6-phosphate  (cytosol)
   Genes: 548478.3.1486_3.peg

22. DTDP-4-Dehydrorhamnose 3, 5-Epimerase, EC 5.1.3.13
   dTDP-4-dehydro-6-deoxy-alpha-D-glucose(2-) -> dTDP-4-dehydro-6-deoxy-L-mannose(2-)  (cytosol)
   Genes: HMPREF0293_RS06775 or WP_005394770.1

23. Myristoyl-lipoteichoic acid synthesis n=24 linked glucose substituted
   Myristoyllipoteichoic acid (n=24), linked, unsubstituted + 24 UDPglucose <-> 24 H+ + Myristoyllipoteichoic acid (n=24), linked, glucose substituted + 24 UDP  (cytosol)
   Genes: HMPREF0293_RS09345

24. Palmitoyl-lipoteichoic acid synthesis n=24 linked glucose substituted
   Palmitoyllipoteichoic acid (n=24), linked, unsubstituted + 24 UDPglucose <-> 24 H+ + Palmitoyllipoteichoic acid (n=24), linked, glucose substituted + 24 UDP  (cytosol)
   Genes: HMPREF0293_RS09345

25. Stearoyl-lipoteichoic acsd synthesis n=24 linked glucose substituted
   Stearoyllipoteichoic acid (n=24), linked, unsubstituted + 24 UDPglucose <-> 24 H+ + Stearoyllipoteichoic acid (n=24), linked, glucose substituted + 24 UDP  (cytosol)
   Genes: HMPREF0293_RS09345

26. Anteisopentadecanoyl-lipoteichoic acid synthesis n=24 linked glucose substituted
   Anteisopentadecanoyllipoteichoic acid (n=24), linked, unsubstituted + 24 UDPglucose <-> Anteisopentadecanoyllipoteichoic acid (n=24), linked, glucose substituted + 24 H+ + 24 UDP  (cytosol)
   Genes: HMPREF0293_RS09345

27. Anteisoheptadecanoyl-lipoteichoic acid synthesis n=24 linked glucose substituted
   Anteisoheptadecanoyllipoteichoic acid (n=24), linked, unsubstituted + 24 UDPglucose <-> Anteisoheptadecanoyllipoteichoic acid (n=24), linked, glucose substituted + 24 H+ + 24 UDP  (cytosol)
   Genes: HMPREF0293_RS09345

28. Isotetradecanoyl-lipoteichoic acid synthesis n=24 linked glucose substituted
   Isotetradecanoyllipoteichoic acid (n=24), linked, unsubstituted + 24 UDPglucose <-> 24 H+ + Isotetradecanoyllipoteichoic acid (n=24), linked, glucose substituted + 24 UDP  (cytosol)
   Genes: HMPREF0293_RS09345

29. Isopentadecanoyl-lipoteichoic acid synthesis n=24 linked glucose substituted
   Isopentadecanoyllipoteichoic acid (n=24), linked, unsubstituted + 24 UDPglucose <-> 24 H+ + Isopentadecanoyllipoteichoic acid (n=24), linked, glucose substituted + 24 UDP  (cytosol)
   Genes: HMPREF0293_RS09345

30. Isohexadecanoyl-lipoteichoic acid synthesis n=24 linked glucose substituted
   Isohexadecanoyllipoteichoic acid (n=24), linked, unsubstituted + 24 UDPglucose <-> 24 H+ + Isohexadecanoyllipoteichoic acid (n=24), linked, glucose substituted + 24 UDP  (cytosol)
   Genes: HMPREF0293_RS09345

31. Isoheptadecanoyl-lipoteichoic acid synthesis n=24 linked glucose substituted
   Isoheptadecanoyllipoteichoic acid (n=24), linked, unsubstituted + 24 UDPglucose <-> 24 H+ + Isoheptadecanoyllipoteichoic acid (n=24), linked, glucose substituted + 24 UDP  (cytosol)
   Genes: HMPREF0293_RS09345

32. myristoyl-lipoteichoic acid synthesis (n=24), linked, N-acetylglucosamine substituted, EC 2.7.8.-
   Myristoyllipoteichoic acid (n=24), linked, unsubstituted + 24 UDP-N-acetyl-alpha-D-glucosamine(2-) <-> 24 H+ + Myristoyllipoteichoic acid (n=24), linked, N-acetyl-D-glucosamine + 24 UDP  (cytosol)
   Genes: HMPREF0293_RS11360

33. palmitoyl-lipoteichoic acid synthesis (n=24), linked, N-acetylglucosamine substituted, EC 2.7.8.-
   Palmitoyllipoteichoic acid (n=24), linked, unsubstituted + 24 UDP-N-acetyl-alpha-D-glucosamine(2-) <-> 24 H+ + Palmitoyllipoteichoic acid (n=24), linked, N-acetyl-D-glucosamine + 24 UDP  (cytosol)
   Genes: HMPREF0293_RS11360

34. stearoyl-lipoteichoic acid synthesis (n=24), linked, N-acetylglucosamine substituted, EC 2.7.8.-
   Stearoyllipoteichoic acid (n=24), linked, unsubstituted + 24 UDP-N-acetyl-alpha-D-glucosamine(2-) <-> 24 H+ + Stearoyllipoteichoic acid (n=24), linked, N-acetyl-D-glucosamine + 24 UDP  (cytosol)
   Genes: HMPREF0293_RS11360

35. anteisopentadecanoyl-lipoteichoic acid synthesis (n=24), linked, N-acetylglucosamine substituted, EC 2.7.8.-
   Anteisopentadecanoyllipoteichoic acid (n=24), linked, unsubstituted + 24 UDP-N-acetyl-alpha-D-glucosamine(2-) <-> Anteisopentadecanoyllipoteichoic acid (n=24), linked, N-acetyl-D-glucosamine + 24 H+ + 24 UDP  (cytosol)
   Genes: HMPREF0293_RS11360

36. anteisoheptadecanoyl-lipoteichoic acid synthesis (n=24), linked, N-acetylglucosamine substituted, EC 2.7.8.-
   Anteisoheptadecanoyllipoteichoic acid (n=24), linked, unsubstituted + 24 UDP-N-acetyl-alpha-D-glucosamine(2-) <-> Anteisoheptadecanoyllipoteichoic acid (n=24), linked, N-acetyl-D-glucosamine + 24 H+ + 24 UDP  (cytosol)
   Genes: HMPREF0293_RS11360

37. isotetradecanoyl-lipoteichoic acid synthesis (n=24), linked, N-acetylglucosamine substituted, EC 2.7.8.-
   Isotetradecanoyllipoteichoic acid (n=24), linked, unsubstituted + 24 UDP-N-acetyl-alpha-D-glucosamine(2-) <-> 24 H+ + Isotetradecanoyllipoteichoic acid (n=24), linked, N-acetyl-D-glucosamine + 24 UDP  (cytosol)
   Genes: HMPREF0293_RS11360

38. isopentadecanoyl-lipoteichoic acid synthesis (n=24), linked, N-acetylglucosamine substituted, EC 2.7.8.-
   Isopentadecanoyllipoteichoic acid (n=24), linked, unsubstituted + 24 UDP-N-acetyl-alpha-D-glucosamine(2-) <-> 24 H+ + Isopentadecanoyllipoteichoic acid (n=24), linked, N-acetyl-D-glucosamine + 24 UDP  (cytosol)
   Genes: HMPREF0293_RS11360

39. isohexadecanoyl-lipoteichoic acid synthesis (n=24), linked, N-acetylglucosamine substituted, EC 2.7.8.-
   Isohexadecanoyllipoteichoic acid (n=24), linked, unsubstituted + 24 UDP-N-acetyl-alpha-D-glucosamine(2-) <-> 24 H+ + Isohexadecanoyllipoteichoic acid (n=24), linked, N-acetyl-D-glucosamine + 24 UDP  (cytosol)
   Genes: HMPREF0293_RS11360

40. isoheptadecanoyl-lipoteichoic acid synthesis (n=24), linked, N-acetylglucosamine substituted, EC 2.7.8.-
   Isoheptadecanoyllipoteichoic acid (n=24), linked, unsubstituted + 24 UDP-N-acetyl-alpha-D-glucosamine(2-) <-> 24 H+ + Isoheptadecanoyllipoteichoic acid (n=24), linked, N-acetyl-D-glucosamine + 24 UDP  (cytosol)
   Genes: HMPREF0293_RS11360

41. UDP-N-acetylenolpyruvoylglucosamine reductase, EC 1.1.1.158
   H+ + NADPH + UDP-N-acetyl-3-O-(1-carboxyvinyl)-D-glucosamine -> NADP+ + UDP-N-acetylmuramate  (cytosol)
   Genes: HMPREF0293_RS06585 or WP_005394720.1

42. UDP-N-acetylmuramoyl-L-alanine synthetase, EC 6.3.2.8
   L-alanine + ATP + UDP-N-acetylmuramate -> ADP + H+ + phosphate + UDP-N-acetylmuramoyl-L-alanine  (cytosol)
   Genes: HMPREF0293_RS09455 or WP_005393859.1

43. UDP-N-acetylmuramoyl-L-alanyl-D-glutamate synthetase, EC 6.3.2.9
   ATP + D-Glutamate + UDP-N-acetylmuramoyl-L-alanine -> ADP + H+ + phosphate + UDP-N-acetylmuramoyl-L-alanyl-D-glutamate  (cytosol)
   Genes: HMPREF0293_RS09440 or WP_005395517.1

44. UDP-N-acetylmuramoyl-L-alanyl-D-glutamate:L-lysine ligase
   ATP + L-lysine + UDP-N-acetylmuramoyl-L-alanyl-D-glutamate <-> ADP + H+ + phosphate + UDP-N-acetylmuramoyl-L-alanyl-alpha-D-glutamyl-L-lysine  (cytosol)
   Genes: HMPREF0293_RS10470 or WP_005391788.1

45. UDP-N-acetylmuramoyl-L-alanyl-D-glutamyl-meso-2,6-diaminopimelate synthetase, EC 6.3.2.13
   meso-2,6-Diaminoheptanedioate + ATP + UDP-N-acetylmuramoyl-L-alanyl-D-glutamate -> ADP + H+ + phosphate + UDP-N-acetylmuramoyl-L-alanyl-D-gamma-glutamyl-meso-2,6-diaminopimelate  (cytosol)
   Genes: HMPREF0293_RS09425

46. UDP-N-acetylmuramoyl-L-alanyl-D-glutamyl-meso-2,6-diaminopimeloyl-D-alanyl-D-alanine synthetase, EC 6.3.2.15
   D-Alanyl-D-alanine + ATP + UDP-N-acetylmuramoyl-L-alanyl-D-gamma-glutamyl-meso-2,6-diaminopimelate -> ADP + H+ + phosphate + UDP-N-acetylmuramoyl-L-alanyl-D-glutamyl-meso-2,6-diaminopimeloyl-D-alanyl-D-alanine  (cytosol)

47. Undecaprenyl diphosphate synthase, EC 2.5.1.31
   Farnesyl diphosphate + 8 Isopentenyl diphosphate -> 8 Diphosphate + Undecaprenyl diphosphate  (cytosol)

48. URFGTT, EC 2.1.1.-
   2-Octaprenyl-6-methoxy-1,4-benzoquinone + S-Adenosyl-L-methionine -> 2-Octaprenyl-3-methyl-6-methoxy-1,4-benzoquinone + S-Adenosyl-L-homocysteine + H+  (cytosol)
   Genes: 548478.3.1381_13.peg